Coenzyme A biosynthesis in Idiomarina ramblicola

Class: Cofactor biosynthesis. Proteins placed by automatic annotation (unreviewed entries).

Sub-pathway: CoA from (R)-pantothenate
Step 1 of 5: pantothenate kinase (EC 2.7.1.33). Genes: coaX (CWI78_11990, A0A432YT61)
  (R)-pantothenate + ATP = (R)-4'-phosphopantothenate + ADP + H(+) [RHEA:16373]
Step 3 of 5: phosphopantothenoylcysteine decarboxylase (EC 4.1.1.36); phosphopantothenate--cysteine ligase (CTP) (EC 6.3.2.5). Genes: coaBC (CWI78_05925, A0A432YZV3)
  N-[(R)-4-phosphopantothenoyl]-L-cysteine + H(+) = (R)-4'-phosphopantetheine + CO2 [RHEA:16793]
  (R)-4'-phosphopantothenate + L-cysteine + CTP = N-[(R)-4-phosphopantothenoyl]-L-cysteine + CMP + diphosphate + H(+) [RHEA:19397]
Step 4 of 5: pantetheine-phosphate adenylyltransferase (EC 2.7.7.3). Genes: coaD (CWI78_05760, A0A432YZR9)
  (R)-4'-phosphopantetheine + ATP + H(+) = 3'-dephospho-CoA + diphosphate [RHEA:19801]
Step 5 of 5: dephospho-CoA kinase (EC 2.7.1.24). Genes: coaE (CWI78_05010, A0A432Z1U9)
  3'-dephospho-CoA + ATP = ADP + CoA + H(+) [RHEA:18245]
